MapMan bin: Cellular respiration > oxidative phosphorylation > NADH dehydrogenase complex > non-core modules > beta subcomplex > component NDUFB4
Species: Triticum turgidum
Database: MapMan bin assignment (PLAZA 5.0)
Identifier: 2.4.1.4.2.4
Parent bin: Cellular respiration > oxidative phosphorylation > NADH dehydrogenase complex > non-core modules > beta subcomplex

Genes assigned to this bin (2):
- TRITD3Av1G188050
- TRITD3Bv1G171370
